Taurine biosynthesis in Anser brachyrhynchus

Class: Organosulfur biosynthesis. Proteins placed by automatic annotation (unreviewed entries).

Sub-pathway: hypotaurine from L-cysteine
Step 1 of 2: cysteine dioxygenase (EC 1.13.11.20). Genes: CDO1 (A0A8B9C851)
  L-cysteine + O2 = 3-sulfino-L-alanine + H(+) [RHEA:20441]
